Regulon: Pavir.2NG220400 targets (part 10 of 14)
Species: Panicum virgatum
Database: PlantRegMap

Genes with the motif in their promoter, continued:
Pavir.9NG119600, Pavir.2NG484000, Pavir.7NG311100, Pavir.5KG700900, Pavir.4KG025500, Pavir.4KG273900, Pavir.3NG043200, Pavir.2NG058100, Pavir.5KG308700, Pavir.5NG284900, Pavir.2NG550200, Pavir.5NG311700, Pavir.7KG334900, Pavir.1KG176100, Pavir.6NG057800, Pavir.2NG535700, Pavir.2KG541400, Pavir.7NG006800, Pavir.4KG044900, Pavir.2KG193600, Pavir.9NG114100, Pavir.5KG652800, Pavir.J452100, Pavir.9KG132400, Pavir.8NG093400,
Pavir.5NG063400, Pavir.5KG119900, Pavir.1KG404800, Pavir.8KG001400, Pavir.2KG571900, Pavir.1NG305900, Pavir.7NG147400, Pavir.6KG145900, Pavir.9KG595400, Pavir.9NG077100, Pavir.1NG039600, Pavir.9NG699700, Pavir.5KG181200, Pavir.J592400, Pavir.6NG138400, Pavir.4NG210200, Pavir.9NG746100, Pavir.2NG376100, Pavir.5KG156700, Pavir.8NG025700, Pavir.5NG496700, Pavir.7KG266300, Pavir.9KG546500, Pavir.J656300, Pavir.8NG244500,
Pavir.7KG048900, Pavir.3KG013900, Pavir.3KG021300, Pavir.2KG404800, Pavir.9NG436200, Pavir.9NG138500, Pavir.2NG107000, Pavir.2KG436900, Pavir.3KG570700, Pavir.1KG212700, Pavir.9NG783400, Pavir.8KG012600, Pavir.8KG212100, Pavir.5KG162200, Pavir.3NG039100, Pavir.7KG246100, Pavir.7KG243000, Pavir.9KG109000, Pavir.6KG106100, Pavir.1NG556700, Pavir.7NG399100, Pavir.9NG515700, Pavir.6NG052600, Pavir.5KG652100, Pavir.9NG241600,
Pavir.1KG224500, Pavir.5KG763600, Pavir.J288000, Pavir.3KG519900, Pavir.8KG324500, Pavir.6NG181200, Pavir.5KG593500, Pavir.4NG080200, Pavir.5KG760600, Pavir.5NG216800, Pavir.7NG122700, Pavir.3NG216300, Pavir.6NG171400, Pavir.9NG073100, Pavir.J091300, Pavir.2KG197200, Pavir.5KG104700, Pavir.5KG069900, Pavir.1NG422500, Pavir.6KG374800, Pavir.9KG083900, Pavir.1NG293300, Pavir.7NG237700, Pavir.8KG262200, Pavir.2NG503400,
Pavir.3NG140000, Pavir.5KG529000, Pavir.2NG396100, Pavir.5KG358300, Pavir.7NG410000, Pavir.9NG701900, Pavir.9KG059700, Pavir.2NG532500, Pavir.5KG327500, Pavir.J518100, Pavir.9NG546100, Pavir.1NG521700, Pavir.7KG391500, Pavir.7KG234400, Pavir.3NG256600, Pavir.9KG275000, Pavir.8NG329300, Pavir.5NG350100, Pavir.8KG210400, Pavir.5NG573800, Pavir.7NG437800, Pavir.1KG234000, Pavir.J084700, Pavir.6NG111700, Pavir.3KG517100,
Pavir.5KG160000, Pavir.2KG267400, Pavir.6NG241400, Pavir.2KG286600, Pavir.2NG340200, Pavir.7NG010400, Pavir.J350800, Pavir.J355400, Pavir.8KG367600, Pavir.4NG116500, Pavir.3KG085100, Pavir.2KG459800, Pavir.5KG652700, Pavir.7NG246000, Pavir.3KG292400, Pavir.6KG192700, Pavir.1NG533900, Pavir.3KG334800, Pavir.2NG460400, Pavir.1NG365200, Pavir.7KG328500, Pavir.2NG324600, Pavir.5KG579700, Pavir.4KG030700, Pavir.7KG288100,
Pavir.3NG186000, Pavir.3KG089500, Pavir.4NG251900, Pavir.7NG196500, Pavir.4NG225500, Pavir.2KG069500, Pavir.9KG290900, Pavir.2KG434500, Pavir.J286100, Pavir.9KG653700, Pavir.2NG474300, Pavir.J547000, Pavir.9KG182200, Pavir.2KG582300, Pavir.3KG460800, Pavir.8KG304100, Pavir.2KG408000, Pavir.J231600, Pavir.5KG206500, Pavir.4KG396500, Pavir.5KG522900, Pavir.3KG504400, Pavir.1KG374400, Pavir.4NG006000, Pavir.9NG486000,
Pavir.J607600, Pavir.9KG342400, Pavir.8KG385700, Pavir.4KG269400, Pavir.3KG397500, Pavir.J430200, Pavir.5KG673000, Pavir.J266600, Pavir.J526500, Pavir.4NG189900, Pavir.3KG331200, Pavir.2KG316500, Pavir.2NG182800, Pavir.5NG025500, Pavir.1NG366700, Pavir.8NG145800, Pavir.7KG193100, Pavir.3KG001100, Pavir.1NG389700, Pavir.6KG152900, Pavir.1KG145600, Pavir.4KG025300, Pavir.3KG315200, Pavir.1NG138400, Pavir.9NG505000,
Pavir.2NG029400, Pavir.5NG132100, Pavir.9NG556800, Pavir.1NG544000, Pavir.2KG062400, Pavir.J616500, Pavir.7NG114200, Pavir.1KG509200, Pavir.6KG050700, Pavir.5KG212300, Pavir.1NG431000, Pavir.9KG425100, Pavir.8KG180000, Pavir.5KG463600, Pavir.2NG011200, Pavir.4KG052200, Pavir.J483600, Pavir.J459400, Pavir.2KG541300, Pavir.4KG086600, Pavir.3NG143600, Pavir.5NG463700, Pavir.5NG367100, Pavir.6KG415100, Pavir.2NG575500,
Pavir.2KG496300, Pavir.7KG146900, Pavir.7NG364200, Pavir.3NG047900, Pavir.6KG394400, Pavir.3KG500800, Pavir.9NG851300, Pavir.9NG415200, Pavir.5KG641300, Pavir.J736400, Pavir.2NG406200, Pavir.6KG377400, Pavir.9NG728900, Pavir.9NG084900, Pavir.3KG529900, Pavir.2NG526200, Pavir.6KG406200, Pavir.6NG172900, Pavir.8KG029100, Pavir.6KG179500, Pavir.9NG564600, Pavir.2NG223700, Pavir.5KG369500, Pavir.3NG310300, Pavir.4NG140400,
Pavir.8KG035300, Pavir.4KG215000, Pavir.7NG007000, Pavir.3KG361100, Pavir.9KG588800, Pavir.2NG447600, Pavir.9NG097300, Pavir.J152500, Pavir.4KG015700, Pavir.9NG244900, Pavir.9KG626800, Pavir.9KG033700, Pavir.9NG431600, Pavir.8KG057800, Pavir.3NG124500, Pavir.3KG499200, Pavir.3KG554800, Pavir.1KG543700, Pavir.9NG166500, Pavir.3NG026400, Pavir.3KG370000, Pavir.4KG045700, Pavir.5NG182400, Pavir.J141500, Pavir.5NG529100,
Pavir.1KG184600, Pavir.2KG553400, Pavir.5KG182900, Pavir.6NG270200, Pavir.5NG486000, Pavir.9KG590400, Pavir.1NG121100, Pavir.6KG193100, Pavir.1NG173400, Pavir.J481900, Pavir.5NG121400, Pavir.7NG312800, Pavir.3NG123100, Pavir.6NG164500, Pavir.6NG255700, Pavir.9KG517200, Pavir.2NG582200, Pavir.2KG581200, Pavir.5NG442700, Pavir.2KG070600, Pavir.9NG426100, Pavir.J070700, Pavir.8NG019300, Pavir.9KG572000, Pavir.1KG160600,
Pavir.7KG056800, Pavir.9NG534300, Pavir.1NG271800, Pavir.9KG142100, Pavir.5KG669200, Pavir.5KG735800, Pavir.1KG310400, Pavir.7KG065200, Pavir.8KG249200, Pavir.3NG028500, Pavir.3KG004900, Pavir.2NG598400, Pavir.1NG189600, Pavir.5NG359900, Pavir.3KG418400, Pavir.1NG529400, Pavir.8KG189300, Pavir.1NG404600, Pavir.9NG218100, Pavir.2NG251600, Pavir.2KG018400, Pavir.5NG604200, Pavir.9NG195600, Pavir.2KG051300, Pavir.2NG550300,
Pavir.8KG031900, Pavir.7NG226500, Pavir.5NG248500, Pavir.2NG385300, Pavir.3KG423500, Pavir.9KG424400, Pavir.2NG419600, Pavir.2NG586000, Pavir.5KG018300, Pavir.8NG177700, Pavir.4NG272800, Pavir.7KG421100, Pavir.2KG308700, Pavir.8NG272800, Pavir.9KG358000, Pavir.J077300, Pavir.2NG099000, Pavir.9KG151800, Pavir.2NG050900, Pavir.2KG090900, Pavir.9NG019200, Pavir.5NG411500, Pavir.5KG271500, Pavir.5KG540200, Pavir.6KG307300,
Pavir.3NG086200, Pavir.2NG116800, Pavir.9KG184700, Pavir.5KG266700, Pavir.9KG364900, Pavir.9KG061100, Pavir.6NG100000, Pavir.2KG299600, Pavir.2KG235700, Pavir.5NG219900, Pavir.2NG207600, Pavir.9NG339600, Pavir.9KG595100, Pavir.7KG382600, Pavir.8KG219300, Pavir.6KG130500, Pavir.9NG455800, Pavir.6NG048600, Pavir.8NG280500, Pavir.3KG150300, Pavir.3KG168600, Pavir.5KG179400, Pavir.1NG512200, Pavir.2KG342300, Pavir.9NG541700,
Pavir.5NG603000, Pavir.4NG041100, Pavir.9NG742100, Pavir.7NG180300, Pavir.3NG306400, Pavir.5NG490400, Pavir.2KG174000, Pavir.8KG129700, Pavir.6NG210700, Pavir.1KG538300, Pavir.J288600, Pavir.J643800, Pavir.6NG178300, Pavir.6KG247100, Pavir.5NG496600, Pavir.6NG025200, Pavir.9NG133800, Pavir.5KG056200, Pavir.5NG591900, Pavir.2NG318700, Pavir.J504700, Pavir.2NG061200, Pavir.4NG336500, Pavir.5NG147200, Pavir.4NG041800,
Pavir.8KG033500, Pavir.1KG118600, Pavir.J298100, Pavir.1NG153800, Pavir.2KG524300, Pavir.4NG267500, Pavir.9KG354500, Pavir.8KG027600, Pavir.9NG187600, Pavir.6KG315800, Pavir.9KG223500, Pavir.9KG592200, Pavir.4KG274800, Pavir.3KG171100, Pavir.9NG128200, Pavir.2KG260400, Pavir.5KG255000, Pavir.9KG221200, Pavir.8KG194000, Pavir.4NG006100, Pavir.7NG356200, Pavir.5KG264400, Pavir.J539300, Pavir.1KG273200, Pavir.9NG042300,
Pavir.1KG100300, Pavir.2NG563100, Pavir.9NG464500, Pavir.8NG088900, Pavir.9KG370300, Pavir.5NG483800, Pavir.5KG488000, Pavir.5NG411100, Pavir.1NG101400, Pavir.9NG293900, Pavir.5NG531700, Pavir.9NG678600, Pavir.6KG306700, Pavir.9NG711000, Pavir.5NG104000, Pavir.9NG541100, Pavir.9NG142400, Pavir.6KG206300, Pavir.2NG131700, Pavir.4KG053300, Pavir.8NG006500, Pavir.5NG194100, Pavir.6NG129000, Pavir.5NG428300, Pavir.5NG163600,
Pavir.3KG454800, Pavir.8KG017100, Pavir.5KG092600, Pavir.3KG159700, Pavir.9NG623100, Pavir.J069700, Pavir.J447900, Pavir.5NG073400, Pavir.7NG077000, Pavir.J179800, Pavir.2NG302100, Pavir.J458500, Pavir.1NG534900, Pavir.2NG616600, Pavir.5KG181500, Pavir.9NG582600, Pavir.3KG299200, Pavir.9KG371600, Pavir.8KG095200, Pavir.9KG183700, Pavir.3KG125600, Pavir.5NG323800, Pavir.1KG223500, Pavir.4KG214900, Pavir.9NG285200,
Pavir.8KG072200, Pavir.7KG039800, Pavir.1NG535300, Pavir.5NG220100, Pavir.9KG146600, Pavir.1KG008700, Pavir.1NG317400, Pavir.9NG105700, Pavir.1KG304600, Pavir.2NG244700, Pavir.1KG224700, Pavir.6KG267600, Pavir.5NG184800, Pavir.8NG128800, Pavir.1KG523000, Pavir.7KG310300, Pavir.7KG415200, Pavir.9NG350000, Pavir.7NG227400, Pavir.9NG600600, Pavir.5KG606000, Pavir.9NG005100, Pavir.J716700, Pavir.2NG525200, Pavir.J268400,
Pavir.8KG055700, Pavir.7NG264500, Pavir.9KG227000, Pavir.4KG372900, Pavir.4NG091300, Pavir.J661400, Pavir.J511800, Pavir.9NG506700, Pavir.5NG139800, Pavir.3KG035700, Pavir.3KG559600, Pavir.J362900, Pavir.7NG017700, Pavir.8NG149300, Pavir.7KG152300, Pavir.9NG374700, Pavir.4KG244500, Pavir.2NG566000, Pavir.J787100, Pavir.9KG040200, Pavir.3KG377300, Pavir.1KG167400, Pavir.9KG645000, Pavir.6NG003700, Pavir.4KG305300,
Pavir.2KG268900, Pavir.J078700, Pavir.1KG060700, Pavir.2NG471400, Pavir.9KG580400, Pavir.5NG332700, Pavir.2NG054500, Pavir.9KG649200, Pavir.3KG115900, Pavir.3KG529600, Pavir.J318600, Pavir.9NG162600, Pavir.5NG313000, Pavir.7KG089100, Pavir.1KG442400, Pavir.2KG351100, Pavir.5NG247000, Pavir.9KG193700, Pavir.4KG181700, Pavir.2KG474900, Pavir.9NG156400, Pavir.7NG246600, Pavir.9NG710500, Pavir.5KG484700, Pavir.7NG220100,
Pavir.J218800, Pavir.1KG248600, Pavir.8KG330100, Pavir.3NG132800, Pavir.9NG832500, Pavir.5NG240500, Pavir.9NG476600, Pavir.6KG119000, Pavir.9KG483500, Pavir.5KG728500, Pavir.1NG183100, Pavir.7NG380200, Pavir.6NG141000, Pavir.9KG511300, Pavir.6NG100800, Pavir.6NG270400, Pavir.1KG240800, Pavir.1NG309100, Pavir.5KG061000, Pavir.3KG250600, Pavir.1NG001300, Pavir.9NG134600, Pavir.J068400, Pavir.7KG318000, Pavir.8KG299700,
Pavir.3NG031200, Pavir.3NG114500, Pavir.5NG082900, Pavir.2NG572200, Pavir.9NG759100, Pavir.3KG346500, Pavir.J186300, Pavir.5KG000700, Pavir.J177000, Pavir.5KG162000, Pavir.6NG300500, Pavir.J478400, Pavir.2NG238000, Pavir.7KG016300, Pavir.3NG294600, Pavir.5KG177100, Pavir.3NG011600, Pavir.5NG344200, Pavir.9NG515000, Pavir.7NG142300, Pavir.3KG169000, Pavir.4NG267300, Pavir.8KG092000, Pavir.4NG302900, Pavir.1NG268600,
Pavir.5KG356200, Pavir.5KG386100, Pavir.J359800, Pavir.3KG501400, Pavir.4KG275300, Pavir.5NG593300, Pavir.5NG246300, Pavir.5KG412000, Pavir.2KG067000, Pavir.1KG546600, Pavir.7KG033100, Pavir.3KG195800, Pavir.6KG333300, Pavir.9KG590300, Pavir.7KG344200, Pavir.2NG224300, Pavir.2NG151700, Pavir.5KG570000, Pavir.1NG481800, Pavir.6NG246700, Pavir.7KG345000, Pavir.3KG179200, Pavir.5NG415300, Pavir.2NG588300, Pavir.4KG314400,
Pavir.9KG280200, Pavir.7NG214700, Pavir.9KG494900, Pavir.J482300, Pavir.J451800, Pavir.8NG118800, Pavir.9NG114500, Pavir.3KG562400, Pavir.3KG205500, Pavir.9NG740800, Pavir.9KG472400, Pavir.9NG401100, Pavir.9NG641300, Pavir.8NG232700, Pavir.1NG475000, Pavir.4KG317600, Pavir.9NG850200, Pavir.6KG127300, Pavir.9KG142500, Pavir.3NG138600, Pavir.3NG244600, Pavir.9KG402800, Pavir.1KG140000, Pavir.1KG107300, Pavir.6NG203200,
Pavir.4NG006200, Pavir.5NG571600, Pavir.4NG311900, Pavir.1NG094900, Pavir.7NG020900, Pavir.7KG211500, Pavir.5NG062400, Pavir.1NG207400, Pavir.5NG218100, Pavir.1NG399200, Pavir.5NG038600, Pavir.9KG497000, Pavir.9KG525000, Pavir.1NG453800, Pavir.1NG070100, Pavir.9NG019800, Pavir.8KG078700, Pavir.5NG154800, Pavir.1NG484300, Pavir.9NG138200, Pavir.4NG034100, Pavir.5KG750400, Pavir.4KG025600, Pavir.J736000, Pavir.5KG376100,
Pavir.7KG163100, Pavir.1NG247200, Pavir.9NG443500, Pavir.9KG445500, Pavir.8NG060400, Pavir.2KG012800, Pavir.9NG056500, Pavir.J534200, Pavir.9NG040700, Pavir.3KG250700, Pavir.5KG433400, Pavir.9KG421500, Pavir.3KG304300, Pavir.4KG297400, Pavir.4KG308100, Pavir.1NG387300, Pavir.9NG256100, Pavir.1KG181200, Pavir.2KG090400, Pavir.9NG672600, Pavir.1NG194000, Pavir.5NG210300, Pavir.2KG310400, Pavir.5NG044000, Pavir.4NG162900,
Pavir.5NG622400, Pavir.3NG326400, Pavir.7NG348700, Pavir.4NG120200, Pavir.2NG022600, Pavir.5NG638100, Pavir.8KG100300, Pavir.2NG642000, Pavir.7KG362400, Pavir.9NG718300, Pavir.4KG134500, Pavir.7NG266800, Pavir.9NG539100, Pavir.1KG530000, Pavir.2NG322400, Pavir.1NG041600, Pavir.1KG555400, Pavir.9KG572500, Pavir.2NG027100, Pavir.9NG650700, Pavir.J286600, Pavir.5NG289500, Pavir.5KG489200, Pavir.2KG120600, Pavir.9NG694300,
Pavir.J301100, Pavir.4KG023700, Pavir.5NG140500, Pavir.2NG531300, Pavir.6NG319800, Pavir.3KG148600, Pavir.6KG019700, Pavir.9KG366100, Pavir.8NG199100, Pavir.4KG047600, Pavir.J189000, Pavir.8KG014600, Pavir.5NG049800, Pavir.1NG446300, Pavir.1NG083000, Pavir.2NG036700, Pavir.1KG424200, Pavir.8KG214700, Pavir.9NG120100, Pavir.4KG409600, Pavir.7KG043600, Pavir.2NG274900, Pavir.3KG197800, Pavir.9KG407600, Pavir.5NG219700,
Pavir.5KG249800, Pavir.J016500, Pavir.2NG159400, Pavir.J245000, Pavir.3KG480700, Pavir.3KG419200, Pavir.3KG078500, Pavir.7NG248900, Pavir.4KG348200, Pavir.5NG316400, Pavir.6KG210700, Pavir.8NG276500, Pavir.5NG487800, Pavir.5KG153100, Pavir.2NG002100, Pavir.1NG384200, Pavir.7KG205300, Pavir.6KG352900, Pavir.1KG549500, Pavir.9NG154500, Pavir.9NG098900, Pavir.6KG383200, Pavir.1NG003600, Pavir.3KG005500, Pavir.7KG366300,
Pavir.J587200, Pavir.3KG023800, Pavir.J320300, Pavir.3KG575900, Pavir.9NG265900, Pavir.2NG542800, Pavir.J081800, Pavir.8NG017400, Pavir.2KG364300, Pavir.3KG025700, Pavir.7KG079800, Pavir.J496000, Pavir.8KG015500, Pavir.1KG367200, Pavir.3KG466800, Pavir.8NG030700, Pavir.2NG119300, Pavir.8KG104200, Pavir.3KG577300, Pavir.1KG329300, Pavir.J687100, Pavir.1NG352600, Pavir.8KG327500, Pavir.2NG346300, Pavir.4KG174000,
Pavir.5NG230600, Pavir.2KG536500, Pavir.9NG457500, Pavir.3NG247900, Pavir.3KG063400, Pavir.9NG559200, Pavir.5KG515900, Pavir.9NG525100, Pavir.7NG209200, Pavir.6KG002500, Pavir.J421000, Pavir.8NG054900, Pavir.6NG372000, Pavir.9KG246600, Pavir.8KG224800, Pavir.2KG119300, Pavir.7KG180600, Pavir.5KG140000, Pavir.7KG413000, Pavir.9KG488700, Pavir.9KG463500, Pavir.2KG542900, Pavir.3KG171200, Pavir.9KG055100, Pavir.4KG051700,
Pavir.9KG117000, Pavir.9NG321600, Pavir.1NG095200, Pavir.2KG306900, Pavir.3NG126800, Pavir.9KG311600, Pavir.6KG393700, Pavir.4KG324200, Pavir.5NG364000, Pavir.7KG405500, Pavir.3NG078400, Pavir.J642400, Pavir.8NG153200, Pavir.2KG466400, Pavir.5KG609100, Pavir.1KG165200, Pavir.9KG128200, Pavir.7KG096000, Pavir.2KG369600, Pavir.9KG299000, Pavir.5NG643300, Pavir.9KG456800, Pavir.9NG562500, Pavir.4KG071300, Pavir.2NG381400,
Pavir.9KG479100, Pavir.2NG141700, Pavir.5KG576900, Pavir.3KG290600, Pavir.5KG543500, Pavir.J073000, Pavir.5NG470400, Pavir.1KG224100, Pavir.9NG442000, Pavir.5KG259900, Pavir.9KG172600, Pavir.5NG429000, Pavir.4KG171900, Pavir.9NG645300, Pavir.5KG097400, Pavir.7NG128600, Pavir.8KG212500, Pavir.2KG339100, Pavir.7NG392400, Pavir.3KG552500, Pavir.J076400, Pavir.9KG481600, Pavir.2NG031800, Pavir.9KG337100, Pavir.2NG523400,
Pavir.J774900, Pavir.6NG243300, Pavir.8KG286500, Pavir.5NG164200, Pavir.9KG386500, Pavir.6KG250100, Pavir.7KG359700, Pavir.2NG117600, Pavir.1KG094100, Pavir.5NG534400, Pavir.1NG341000, Pavir.5KG619000, Pavir.7NG095100, Pavir.1KG519000, Pavir.5NG458100, Pavir.7KG286900, Pavir.1NG157700, Pavir.2KG570400, Pavir.1KG524900, Pavir.6KG361900, Pavir.9KG408000, Pavir.5KG191100, Pavir.9NG489900, Pavir.9KG333700, Pavir.8KG122000,
Pavir.4NG292900, Pavir.9NG064600, Pavir.9KG320500, Pavir.3NG084900, Pavir.8KG145300, Pavir.7KG322800, Pavir.3KG198200, Pavir.6KG074400, Pavir.1NG353500, Pavir.2NG398000, Pavir.5NG569000, Pavir.3KG320700, Pavir.5NG234300, Pavir.1KG294300, Pavir.4NG179600, Pavir.2NG424500, Pavir.1KG436200, Pavir.9KG018300, Pavir.8NG026100, Pavir.5KG386800, Pavir.J052300, Pavir.4KG343400, Pavir.2KG331400, Pavir.2NG276000, Pavir.9KG116900,
Pavir.1KG447200, Pavir.6NG141100, Pavir.7KG179300, Pavir.6NG030800, Pavir.9NG313900, Pavir.8KG260200, Pavir.2NG489000, Pavir.2KG443600, Pavir.1NG336000, Pavir.9NG642400, Pavir.7NG377400, Pavir.9NG044500, Pavir.9KG629800, Pavir.9NG590600, Pavir.7KG192900, Pavir.6KG265700, Pavir.6KG152400, Pavir.5NG024500, Pavir.7KG000800, Pavir.7KG274300, Pavir.2KG539900, Pavir.3KG421300, Pavir.2NG254400, Pavir.1NG252800, Pavir.4NG028800,
Pavir.2KG081800, Pavir.2NG552600, Pavir.J678300, Pavir.J164600, Pavir.6KG107600, Pavir.2NG477700, Pavir.4NG067400, Pavir.6NG294700, Pavir.6NG022700, Pavir.4KG221400, Pavir.5KG007200, Pavir.J675500, Pavir.8KG075700, Pavir.1KG198700, Pavir.5NG285600, Pavir.1KG547200, Pavir.J599600, Pavir.J589700, Pavir.2NG425500, Pavir.J720300, Pavir.1KG127800, Pavir.5KG647000, Pavir.3KG008400, Pavir.7KG358200, Pavir.2NG325600,
Pavir.5NG359400, Pavir.8KG392500, Pavir.5KG634100, Pavir.J733900, Pavir.9NG604700, Pavir.5NG036000, Pavir.5KG366500, Pavir.5KG647500, Pavir.6NG001100, Pavir.9NG849400, Pavir.2NG100500, Pavir.5KG399700, Pavir.4NG193900, Pavir.1KG547000, Pavir.5KG469500, Pavir.3KG527200, Pavir.1NG223000, Pavir.5KG376800, Pavir.7NG438400, Pavir.3NG268000, Pavir.8NG157600, Pavir.J503500, Pavir.3NG325200, Pavir.J070900, Pavir.1KG418200,
Pavir.9NG841600, Pavir.7NG244800, Pavir.8KG118200, Pavir.5NG244200, Pavir.2KG564400, Pavir.6NG110300, Pavir.8NG216900, Pavir.7KG169100, Pavir.1KG465300, Pavir.9NG638000, Pavir.3KG296700, Pavir.5KG132400, Pavir.1KG247500, Pavir.5KG319400, Pavir.1NG381200, Pavir.4KG146400, Pavir.1NG411300, Pavir.9NG707800, Pavir.3NG148100, Pavir.J235100, Pavir.5NG532100, Pavir.1NG333300, Pavir.J110000, Pavir.8KG177900, Pavir.J392200,
Pavir.3KG326600, Pavir.9KG197400, Pavir.1NG185200, Pavir.9NG697100, Pavir.7KG216100, Pavir.2NG431100, Pavir.9NG559300, Pavir.8KG126100, Pavir.8NG070500, Pavir.7NG038100, Pavir.3KG118500, Pavir.9NG592800, Pavir.7NG121000, Pavir.9KG141400, Pavir.2KG208400, Pavir.5KG025400, Pavir.1NG484200, Pavir.1NG394600, Pavir.5KG472500, Pavir.J352000, Pavir.5NG586100, Pavir.5KG409000, Pavir.2NG633500, Pavir.1NG105300, Pavir.5KG661100,
Pavir.3KG248100, Pavir.7KG332500, Pavir.2KG003900, Pavir.6NG318800, Pavir.3NG067500, Pavir.2NG306300, Pavir.5KG316200, Pavir.J070600, Pavir.7KG271000, Pavir.6NG011400, Pavir.J249500, Pavir.7NG013500, Pavir.8KG069800, Pavir.1NG149300, Pavir.J235300, Pavir.3KG455500, Pavir.2KG022700, Pavir.9KG565000, Pavir.6KG188100, Pavir.J506900, Pavir.2NG483200, Pavir.2KG595800, Pavir.2KG299300, Pavir.5NG199600, Pavir.1KG027100,
Pavir.3KG114700, Pavir.3KG036200, Pavir.2KG147700, Pavir.5KG636200, Pavir.1NG215700, Pavir.3KG365400, Pavir.2NG532300, Pavir.J305600, Pavir.1KG209600, Pavir.J574600, Pavir.9NG098300, Pavir.9KG409700, Pavir.9NG181000, Pavir.J742600, Pavir.4KG118300, Pavir.4KG228300, Pavir.2KG130100, Pavir.9NG491100, Pavir.7KG021200, Pavir.9NG508700, Pavir.3NG119100, Pavir.5NG520600, Pavir.9NG615200, Pavir.1NG387100, Pavir.9NG082800,
Pavir.2KG528200, Pavir.6NG351500, Pavir.1NG299800, Pavir.5NG031800, Pavir.3KG534000, Pavir.2KG283100, Pavir.6NG120100, Pavir.7NG130100, Pavir.9KG266700, Pavir.6KG112100, Pavir.5KG426800, Pavir.2KG013300, Pavir.4KG290200, Pavir.3NG080000, Pavir.5NG572300, Pavir.5KG241100, Pavir.5KG221200, Pavir.9NG086200, Pavir.5KG147400, Pavir.1KG421400, Pavir.6KG132100, Pavir.J577300, Pavir.4KG203500, Pavir.5KG081700, Pavir.4KG019200,
Pavir.9KG486800, Pavir.3KG411400, Pavir.7KG139400, Pavir.7NG364600, Pavir.J356500, Pavir.2NG255900, Pavir.8NG208700, Pavir.7NG210400, Pavir.9NG531600, Pavir.4NG343800, Pavir.6KG417100, Pavir.4KG150700, Pavir.3NG159400, Pavir.9NG213200, Pavir.1NG169400, Pavir.7NG045100, Pavir.9KG378400, Pavir.1KG483200, Pavir.9NG028100, Pavir.3KG517600, Pavir.4KG286500, Pavir.7KG326100, Pavir.7KG112400, Pavir.7KG135900, Pavir.6KG318900,
Pavir.2NG528400, Pavir.1NG262500, Pavir.5KG677300, Pavir.1KG110900, Pavir.9NG769400, Pavir.9NG712700, Pavir.1KG321100, Pavir.9KG479700, Pavir.7KG297200, Pavir.9KG032400, Pavir.5KG682800, Pavir.4KG018000, Pavir.3NG178300, Pavir.9KG234600, Pavir.5KG542600, Pavir.6NG213500, Pavir.9NG545000, Pavir.2NG187900, Pavir.4KG393600, Pavir.8KG107200, Pavir.9NG109400, Pavir.6KG264100, Pavir.J125800, Pavir.2NG649200, Pavir.2KG323100,
Pavir.9KG015100, Pavir.7NG202800, Pavir.7KG230700, Pavir.7NG187800, Pavir.4NG083600, Pavir.2NG010200, Pavir.6KG345400, Pavir.J182000, Pavir.1KG125100, Pavir.5NG180700, Pavir.7KG157200, Pavir.8KG095000, Pavir.5NG099500, Pavir.5KG044500, Pavir.9NG226600, Pavir.5NG004300, Pavir.5KG526000, Pavir.9NG598200, Pavir.2KG010800, Pavir.8KG283900, Pavir.4KG208500, Pavir.4KG259200, Pavir.2KG039200, Pavir.1KG420100, Pavir.9KG409200,
Pavir.3KG031500, Pavir.2KG006900, Pavir.3NG020400, Pavir.3KG348300, Pavir.5KG685900, Pavir.2KG422200, Pavir.5NG029700, Pavir.6NG056200, Pavir.J704300, Pavir.7KG273900, Pavir.9NG826400, Pavir.5KG509100, Pavir.9NG433300, Pavir.5NG500100, Pavir.2NG148200, Pavir.1NG139400, Pavir.5KG384200, Pavir.1KG048900, Pavir.1KG123400, Pavir.9NG100900, Pavir.7KG330600, Pavir.3NG055600, Pavir.5KG001600, Pavir.3KG105600, Pavir.8KG173900,
Pavir.2NG583800, Pavir.J167100, Pavir.4KG230100, Pavir.9NG782500, Pavir.5KG316300, Pavir.3NG216600, Pavir.7KG168700, Pavir.2KG146400, Pavir.6KG151300, Pavir.4KG183500, Pavir.2NG499400, Pavir.5NG214600, Pavir.2NG617100, Pavir.2KG443100, Pavir.7NG298500, Pavir.2NG018200, Pavir.2KG452400, Pavir.2KG446100, Pavir.2KG444500, Pavir.9NG528500, Pavir.1KG370300, Pavir.6KG150800, Pavir.7NG030300, Pavir.2KG356500, Pavir.J338700,
Pavir.5NG056100, Pavir.6NG364900, Pavir.6KG062200, Pavir.9KG402400, Pavir.J645900, Pavir.7KG383200, Pavir.2KG131000, Pavir.1NG157200, Pavir.3NG283100, Pavir.2NG051900, Pavir.8KG366900, Pavir.5NG555900, Pavir.4NG018400, Pavir.J777100, Pavir.3NG203100, Pavir.1NG404800, Pavir.3KG219400, Pavir.2NG372900, Pavir.4KG027500, Pavir.7NG100900, Pavir.7NG381200, Pavir.7NG139400, Pavir.4KG071100, Pavir.5KG435300, Pavir.3KG367900,
Pavir.5NG563600, Pavir.3KG087100, Pavir.2KG225000, Pavir.3KG065400, Pavir.1KG453000, Pavir.1KG026300, Pavir.6KG092900, Pavir.9NG487500, Pavir.4NG114300, Pavir.3KG515500, Pavir.9KG184300, Pavir.6KG126300, Pavir.9NG377000, Pavir.2KG206600, Pavir.9NG552200, Pavir.2NG283000, Pavir.7NG065100, Pavir.9KG439600, Pavir.2KG170900, Pavir.2NG635800, Pavir.4NG253100, Pavir.5KG031600, Pavir.J360400, Pavir.9NG097600, Pavir.4KG302400,
Pavir.5KG765000, Pavir.7NG336800, Pavir.4KG170200, Pavir.2NG306500, Pavir.7KG374400, Pavir.1NG529700, Pavir.6KG357600, Pavir.J756600, Pavir.1KG307300, Pavir.2NG621700, Pavir.2KG377700, Pavir.9KG557400, Pavir.J358800, Pavir.9KG041800, Pavir.5NG110400, Pavir.5KG183000, Pavir.9NG799900, Pavir.9NG675200, Pavir.8KG308500, Pavir.8NG331900, Pavir.7NG060600, Pavir.9NG331800, Pavir.4KG382500, Pavir.3NG055000, Pavir.4NG316800,
Pavir.2KG229800, Pavir.J507600, Pavir.4KG152100, Pavir.5KG226800, Pavir.5NG070700, Pavir.6NG016900, Pavir.8KG140600, Pavir.4KG267800, Pavir.9KG562000, Pavir.2KG351600, Pavir.8KG171800, Pavir.9NG279100, Pavir.4KG024500, Pavir.4KG074100, Pavir.7NG053100, Pavir.7KG417800, Pavir.5NG057600, Pavir.1NG535500, Pavir.8KG219200, Pavir.4NG022900, Pavir.9NG511600, Pavir.9KG208900, Pavir.2NG392300, Pavir.5KG555000, Pavir.1NG000600,
Pavir.9KG589900, Pavir.6NG248100, Pavir.8KG234000, Pavir.9KG504800, Pavir.2NG126900, Pavir.3KG302000, Pavir.3NG181000, Pavir.5KG758900, Pavir.5KG661600, Pavir.2KG288700, Pavir.5NG141700, Pavir.5NG422100, Pavir.6NG070900, Pavir.5NG396300, Pavir.2KG367200, Pavir.J273300, Pavir.9KG560900, Pavir.5KG473500, Pavir.5KG493900, Pavir.9KG445100, Pavir.9NG248200, Pavir.4KG194600, Pavir.6NG035800, Pavir.1NG550100, Pavir.4NG218300,
Pavir.7KG429600, Pavir.4NG327500, Pavir.7NG244700, Pavir.7KG336000, Pavir.9NG380400, Pavir.6NG331100, Pavir.7KG074700, Pavir.5NG456900, Pavir.4NG101500, Pavir.2NG471300, Pavir.6NG359500, Pavir.9KG224100, Pavir.6KG080300, Pavir.7NG208100, Pavir.1KG432000, Pavir.6KG225900, Pavir.1NG133600, Pavir.6NG013300, Pavir.1KG321500, Pavir.2KG365600, Pavir.1KG081500, Pavir.7NG421000, Pavir.7KG159900, Pavir.7KG196200, Pavir.1KG214900,
Pavir.2KG467200, Pavir.J388700, Pavir.9NG793800, Pavir.2NG023700, Pavir.3KG009200, Pavir.9NG103600, Pavir.5NG073500, Pavir.6KG161500, Pavir.3KG201700, Pavir.3KG497600, Pavir.7KG396600, Pavir.9NG317200, Pavir.3NG016700, Pavir.5NG553100, Pavir.4NG280900, Pavir.6KG343900, Pavir.4KG151800, Pavir.9NG584100, Pavir.9NG159100, Pavir.1NG251300, Pavir.7KG111100, Pavir.4KG167200, Pavir.J230200, Pavir.J729800, Pavir.8NG234400,
Pavir.J511000, Pavir.6NG042200, Pavir.J553100, Pavir.9KG481000, Pavir.4KG102700, Pavir.5KG359500, Pavir.9NG355800, Pavir.9NG151700, Pavir.1KG478100, Pavir.2NG461600, Pavir.2NG512400, Pavir.7NG419600, Pavir.J431200, Pavir.9KG094600, Pavir.1KG457500, Pavir.9KG044600, Pavir.4KG105700, Pavir.1KG537300, Pavir.6KG331500, Pavir.J051000, Pavir.7NG408600, Pavir.7NG063700, Pavir.6NG191500, Pavir.2NG354900, Pavir.2KG095000,
Pavir.8NG027000, Pavir.1NG539700, Pavir.4KG115200, Pavir.9NG544200, Pavir.2KG376600, Pavir.8NG254200, Pavir.5KG137700, Pavir.4KG269600, Pavir.4KG058800, Pavir.9KG037000, Pavir.6KG265200, Pavir.2KG422900, Pavir.6NG277500, Pavir.2KG483400, Pavir.2KG501200, Pavir.3KG276700, Pavir.8KG118900, Pavir.3KG530900, Pavir.9NG790000, Pavir.9KG304000, Pavir.5NG573700, Pavir.4NG077700, Pavir.7KG342500, Pavir.8NG051100, Pavir.6KG230900,
Pavir.5NG035600, Pavir.J768400, Pavir.1KG024500, Pavir.8KG204300, Pavir.3KG275800, Pavir.5KG512600, Pavir.7KG418200, Pavir.4KG198900, Pavir.5NG042700, Pavir.9KG609700, Pavir.4NG143600, Pavir.2KG050900, Pavir.1KG411400, Pavir.5KG591200, Pavir.5KG015900, Pavir.7NG437100, Pavir.J580300, Pavir.9NG746200, Pavir.8KG190700, Pavir.7NG153400, Pavir.3KG198500, Pavir.2KG519800, Pavir.2NG574400, Pavir.2NG348100, Pavir.5KG078200,
Pavir.9NG180600, Pavir.4NG174700, Pavir.5KG667600, Pavir.3NG051500, Pavir.1NG012100, Pavir.1KG553400, Pavir.1KG475800, Pavir.6KG072100, Pavir.4KG185900, Pavir.1KG334300, Pavir.5KG088700, Pavir.2KG011700, Pavir.6KG321300, Pavir.4NG130600, Pavir.6KG153900, Pavir.2KG362700, Pavir.9KG101900, Pavir.8KG008200, Pavir.8NG282000, Pavir.5KG324300, Pavir.5KG731600, Pavir.7KG307600, Pavir.1KG164900, Pavir.2NG569200, Pavir.2NG597600,
Pavir.7NG180200, Pavir.7NG019500, Pavir.6NG143800, Pavir.5KG004900, Pavir.9NG310300, Pavir.J519800, Pavir.5NG160800, Pavir.3KG496500, Pavir.3KG300300, Pavir.1NG320700, Pavir.4NG251800, Pavir.J233300, Pavir.2KG242900, Pavir.3KG139500, Pavir.4NG270900, Pavir.8NG090100, Pavir.3KG426600, Pavir.4KG132300, Pavir.9NG077000, Pavir.8KG030300, Pavir.6NG000900, Pavir.5KG362900, Pavir.3KG343200, Pavir.4KG150400, Pavir.6KG105600,
Pavir.1KG198300, Pavir.J455400, Pavir.3KG526100, Pavir.J601700, Pavir.1KG515900, Pavir.2KG524600, Pavir.5KG307600, Pavir.5KG617600, Pavir.9NG448300, Pavir.2KG290300, Pavir.4NG031900, Pavir.5KG050100, Pavir.9NG731800, Pavir.9KG577200, Pavir.4NG015900, Pavir.5KG327100, Pavir.9NG780800, Pavir.1KG071300, Pavir.5NG563000, Pavir.7KG248500, Pavir.5KG114200, Pavir.J061200, Pavir.3KG289000, Pavir.6KG381300, Pavir.2KG433000,
Pavir.1KG537500, Pavir.2NG011700, Pavir.J715300, Pavir.3KG211500, Pavir.9NG607600, Pavir.4KG354400, Pavir.3NG044300, Pavir.9NG381000, Pavir.2NG551900, Pavir.6KG369400, Pavir.1KG151600, Pavir.9KG453100, Pavir.7NG058300, Pavir.5KG144100, Pavir.5KG461300, Pavir.9NG241300, Pavir.2KG195400, Pavir.5NG493500, Pavir.9NG461100, Pavir.9KG302600, Pavir.1NG534400, Pavir.3KG182100, Pavir.4NG115500, Pavir.9NG247400, Pavir.3KG477100
